L-arginine degradation via ADI pathway in Cellulomonas humilata

Class: Amino-acid degradation. Proteins placed by automatic annotation (unreviewed entries).

Sub-pathway: carbamoyl phosphate from L-arginine
Step 1 of 2: arginine deiminase (EC 3.5.3.6). Genes: arcA (HP550_02845, A0A7Y6A059)
  L-arginine + H2O = L-citrulline + NH4(+) [RHEA:19597]
